# Cellular respiration > oxidative phosphorylation > cytochrome c oxidase complex > core components > component COX5c

Organism: Salvia bowleyana
Source: MapMan bin assignment (PLAZA 5.0)

Genes assigned to this bin (3):
- SalBow1G2549
- SalBow1G7233
- SalBow6G6007

Identifier: 2.4.5.1.5
Parent bin: Cellular respiration > oxidative phosphorylation > cytochrome c oxidase complex > core components
